A KEGG organism pathway
Organism: Bacillus licheniformis ATCC 14580 (Prokaryotes > Bacteria > Bacilli > Bacillus)
Genes are placed on KEGG's reference pathway by orthology. The organism may not use every step.

Reactions:
Chorismate <=> Isochorismate (R01717, EC 5.4.4.2). Catalysed by isochorismate synthase: dhbC (BL04021); menaquinone-specific isochorismate synthase: menF (BL02409).
Isochorismate => (2S,3S)-2,3-Dihydro-2,3-dihydroxybenzoate. Isochorismate + H2O <=> (2S,3S)-2,3-Dihydro-2,3-dihydroxybenzoate + Pyruvate (R03037, EC 3.3.2.1). Catalysed by bifunctional isochorismate lyase / aryl carrier protein: dhbB (BL04023).
(2S,3S)-2,3-Dihydro-2,3-dihydroxybenzoate => 2,3-Dihydroxybenzoate. (2S,3S)-2,3-Dihydro-2,3-dihydroxybenzoate + NAD+ <=> 2,3-Dihydroxybenzoate + NADH + H+ (R01505, EC 1.3.1.28). Catalysed by 2,3-dihydro-2,3-dihydroxybenzoate dehydrogenase: dhbA (BL04020).
2,3-Dihydroxybenzoate => Enterochelin. 6 ATP + 3 2,3-Dihydroxybenzoate + 3 L-Serine <=> Enterochelin + 6 AMP + 6 Diphosphate (R07644, EC 6.3.2.14). Catalysed by bifunctional isochorismate lyase / aryl carrier protein: dhbB; 2,3-dihydroxybenzoate---[aryl-carrier protein] ligase: dhbE (BL04022).

Other genes on the map:
dhbF (BL04024): DhbF [K04780; EC 6.2.1.66]

Compounds on the reference map, across all species:
Citrate; 2,3-Dihydroxybenzoate; 3,4-Dihydroxybenzoate; Chorismate; Spermidine; Salicylate; Isochorismate; 3-Dehydroshikimate; (2S,3S)-2,3-Dihydro-2,3-dihydroxybenzoate; Enterochelin; Vibriobactin; Pyochelin; Yersiniabactin; Mycobactin S; Corynebactin; Myxochelin A; Myxochelin B; 3,4-Dihydroxybenzoyl-[aryl-carrier protein]; (3,4-Dihydroxybenzoyl)adenylate; N-Citryl-spermidine; N1-(3,4-Dihydroxybenzoyl)-N8-citryl spermidine; N8,N'8-Citryl-bis(spermidine); N1-(3,4-Dihydroxybenzoyl)-N8,N'8-citryl-bis(spermidine); Petrobactin

This pathway is Biosynthesis of siderophore group nonribosomal peptides - Bacillus licheniformis ATCC 14580.
KEGG pathway bli01053
Class: Metabolism > Metabolism of terpenoids and polyketides

Related pathways:
Phenylalanine, tyrosine and tryptophan biosynthesis
